EMBL GEMs Streptomyces albus subsp albus NRRL B 1811: Transport, extracellular
Organism: Streptomyces albus subsp albus NRRL B 1811
39 reactions and 35 genes.
The model file names no subsystems; reactions are grouped by the subsystem or pathway that their identifiers have in BiGG, VMH, KEGG or MetaCyc, so a group may be only a fragment of its pathway.

reaction | equation | compartment | EC | gene rule | PMID
4 aminobutyrate reversible transport in via proton symport | 4-Aminobutanoate [extracellular space] + H+ [extracellular space] ⇌ 4-Aminobutanoate [cytosol] + H+ [cytosol] | several | - | NR995_RS21515 [WP_031025844_1] | -
Acetoacetate transport via proton symport | Acetoacetate [extracellular space] + H+ [extracellular space] ⇌ Acetoacetate [cytosol] + H+ [cytosol] | several | - | - | -
Acetaldehyde reversible transport | Acetaldehyde [extracellular space] ⇌ Acetaldehyde [cytosol] | several | - | none (spontaneous) | -
N-acetylneuraminate proton symport | N-Acetylneuraminate [extracellular space] + H+ [extracellular space] → N-Acetylneuraminate [cytosol] + H+ [cytosol] | several | - | NR995_RS00450 [WP_016471734_1] or WP_031175115.1 | -
2 oxoglutarate reversible transport via symport | 2-Oxoglutarate [extracellular space] + H+ [extracellular space] ⇌ 2-Oxoglutarate [cytosol] + H+ [cytosol] | several | - | NR995_RS13390 [WP_016472814_1] | -
L arganine reversible transport via proton symport | L-Arginine [extracellular space] + H+ [extracellular space] → L-Arginine [cytosol] + H+ [cytosol] | several | - | NR995_RS05750 [WP_016470665_1] or (NR995_RS28610 [WP_016467577_1] and NR995_RS05750 [WP_016470665_1]) | -
ARGtiDF | L-Arginine [extracellular space] ⇌ L-Arginine [cytosol] | several | - | WP_030407186.1 | -
Benzoate transport (diffusion) | Benzoate [extracellular space] ⇌ Benzoate [cytosol] | several | - | none (spontaneous) | -
Lysine/Cadaverine antiporter | 1,5-Diaminopentane [cytosol] + H+ [extracellular space] + L-Lysine [extracellular space] → H+ [cytosol] + L-Lysine [cytosol] + 1,5-Diaminopentane [extracellular space] | several | - | - | -
LYStiDF | L-Lysine [extracellular space] ⇌ L-Lysine [cytosol] | several | - | WP_030407186.1 | -
CO2 transporter via diffusion | CO2 [extracellular space] ⇌ CO2 [cytosol] | several | - | none (spontaneous) | -
Deoxyadenosine transport in via proton symport | Deoxyadenosine [extracellular space] + H+ [extracellular space] → Deoxyadenosine [cytosol] + H+ [cytosol] | several | - | WP_016471484.1 | -
D lactate transport via proton symport | H+ [extracellular space] + D-Lactate [extracellular space] ⇌ H+ [cytosol] + D-Lactate [cytosol] | several | - | WP_031175969.1 | -
Deoxyribose transport via ABC system | ATP [cytosol] + H2O [cytosol] + Deoxyribose [extracellular space] → ADP [cytosol] + H+ [cytosol] + Phosphate [cytosol] + Deoxyribose [cytosol] | several | - | WP_016469093.1 and rbsD [WP_016469095_1] and WP_031176332.1 and WP_033229904.1 | -
Ethanolamine transport via diffusion  extracellular | Ethanolamine [extracellular space] ⇌ Ethanolamine [cytosol] | several | - | - | -
Glyceraldehyde facilitated diffusion | D-Glyceraldehyde [extracellular space] ⇌ D-Glyceraldehyde [cytosol] | several | - | NR995_RS27175 [WP_016467861_1] | -
Glycolate transport via proton symport, reversible | Glycolate [extracellular space] + H+ [extracellular space] ⇌ Glycolate [cytosol] + H+ [cytosol] | several | - | WP_031175969.1 | -
Glycerol transport via channel | Glycerol [cytosol] ⇌ Glycerol [extracellular space] | several | - | NR995_RS27175 [WP_016467861_1] | -
Glycine reversible transport via proton symport | Glycine [extracellular space] + H+ [extracellular space] ⇌ Glycine [cytosol] + H+ [cytosol] | several | - | WP_016469199.1 | -
Guanosine transport in via proton symport | Guanosine [extracellular space] + H+ [extracellular space] → Guanosine [cytosol] + H+ [cytosol] | several | - | WP_016471484.1 | -
Guanine reversible transport via proton symport | Guanine [extracellular space] + H+ [extracellular space] → Guanine [cytosol] + H+ [cytosol] | several | - | WP_016472425.1 | -
H2O transport via diffusion | H2O [extracellular space] ⇌ H2O [cytosol] | several | - | NR995_RS27445 [WP_016467806_1] (can also be spontaneous) | -
H2St | Hydrogen sulfide [extracellular space] ⇌ Hydrogen sulfide [cytosol] | several | - | none (spontaneous) | -
Hypoxanthine reversible transport via proton symport | H+ [extracellular space] + Hypoxanthine [extracellular space] → H+ [cytosol] + Hypoxanthine [cytosol] | several | - | WP_016472425.1 | -
Potassium reversible transport  via proton symport | H+ [extracellular space] + Potassium [extracellular space] → H+ [cytosol] + Potassium [cytosol] | several | - | WP_031176176.1 | -
L lactate reversible transport via proton symport | H+ [extracellular space] + L-Lactate [extracellular space] ⇌ H+ [cytosol] + L-Lactate [cytosol] | several | - | WP_031175969.1 | -
Sodium proton antiporter  HNA is 11 | Sodium [cytosol] + H+ [extracellular space] → H+ [cytosol] + Sodium [extracellular space] | several | - | WP_016467347.1 or WP_016468390.1 or NR995_RS24525 [WP_016468393_1] or NR995_RS24520 [WP_016468394_1] or NR995_RS24280 [WP_016468442_1] or NR995_RS03410 [WP_016471133_1] or NR995_RS16800 [WP_030409597_1] or WP_031175201.1 or WP_078616233.1 | -
Ammonia reversible transport | Ammonium [extracellular space] ⇌ Ammonium [cytosol] | several | - | NR995_RS08585 [WP_030406927_1] (can also be spontaneous) | -
NO transport (diffusion) | Nitric oxide [extracellular space] ⇌ Nitric oxide [cytosol] | several | - | - | -
O2 transport  diffusion | O2 [extracellular space] ⇌ O2 [cytosol] | several | - | none (spontaneous) | -
Ornithine transport via diffusion | Ornithine [extracellular space] ⇌ Ornithine [cytosol] | several | - | WP_030407186.1 | -
Phosphate reversible transport via symport | H+ [extracellular space] + Phosphate [extracellular space] ⇌ H+ [cytosol] + Phosphate [cytosol] | several | - | WP_031175998.1 | -
Pantothenate reversible transport via proton symport | H+ [extracellular space] + (R)-Pantothenate [extracellular space] ⇌ H+ [cytosol] + (R)-Pantothenate [cytosol] | several | - | NR995_RS25920 [WP_016468113_1] | -
L proline reversible transport via proton symport | H+ [extracellular space] + L-Proline [extracellular space] ⇌ H+ [cytosol] + L-Proline [cytosol] | several | - | NR995_RS20535 [WP_016469175_1] or WP_016469199.1 or WP_031175656.1 | -
Na+/Proline-L symporter | Sodium [extracellular space] + L-Proline [extracellular space] → Sodium [cytosol] + L-Proline [cytosol] | several | - | NR995_RS31675 [WP_016466962_1] | -
Spermidine transport out via proton antiport | Spermidine [cytosol] + H+ [extracellular space] → H+ [cytosol] + Spermidine [extracellular space] | several | - | WP_078659679.1 | -
Succinate transport via proton symport | H+ [extracellular space] + Succinate [extracellular space] ⇌ H+ [cytosol] + Succinate [cytosol] | several | - | NR995_RS09295 [WP_016469875_1] | -
Urea transport via facilitate diffusion | Urea [extracellular space] ⇌ Urea [cytosol] | several | - | NR995_RS27175 [WP_016467861_1] | -
Xanthosine transport in via proton symport | H+ [extracellular space] + Xanthosine [extracellular space] ⇌ H+ [cytosol] + Xanthosine [cytosol] | several | - | WP_016471484.1 | -

Genes: NR995_RS21515, NR995_RS00450, WP_031175115.1, NR995_RS13390, NR995_RS05750, NR995_RS28610, WP_030407186.1, WP_016471484.1, WP_031175969.1, WP_016469093.1, rbsD, WP_031176332.1, WP_033229904.1, NR995_RS27175, WP_016469199.1, WP_016472425.1, NR995_RS27445, WP_031176176.1, WP_016467347.1, WP_016468390.1, NR995_RS24525, NR995_RS24520, NR995_RS24280, NR995_RS03410, NR995_RS16800, WP_031175201.1, WP_078616233.1, NR995_RS08585, WP_031175998.1, NR995_RS25920, NR995_RS20535, WP_031175656.1, NR995_RS31675, WP_078659679.1, NR995_RS09295